Pyridoxal 5'-phosphate salvage in Micromonas commoda

Class: Cofactor metabolism. Proteins placed by automatic annotation (unreviewed entries).

Other members. Genes: MICPUN_97336 (C1E5H0)
